Cholesterol metabolism in Clostridium asparagiforme DSM 15981
Subsystem of AGORA2 Clostridium asparagiforme DSM 15981, a genome-scale metabolic model of Clostridium asparagiforme DSM 15981, version 2.01. It holds 3 reactions and 2 genes.

reaction | equation | compartment | EC | gene rule | PMID
DMATT: Dimethylallyltranstransferase | Dimethylallyl diphosphate + Isopentenyl diphosphate -> Geranyl diphosphate + Diphosphate | cytosol | 2.5.1.1 | 518636.5.peg.1566 | -
GRTT: Geranyltranstransferase | Geranyl diphosphate + Isopentenyl diphosphate -> Farnesyl diphosphate + Diphosphate | cytosol | 2.5.1.10 | 518636.5.peg.1566 | -
FRTT: Farnesyltranstransferase | Farnesyl diphosphate + Isopentenyl diphosphate -> 2-trans,6-trans,10-trans-geranylgeranyl diphosphate(3-) + Diphosphate | cytosol | 2.5.1.29 | 518636.5.peg.1873 | -